Ubiquinone and other terpenoid-quinone biosynthesis in Faecalibacterium prausnitzii ERR2221188
Subsystem of AGORA2 Faecalibacterium prausnitzii ERR2221188, a genome-scale metabolic model of Faecalibacterium prausnitzii ERR2221188, version 2.01. It holds 18 reactions.

1. Chorismate pyruvate lyase, EC 4.1.3.40
   chorismate -> 4-hydroxybenzoate + Pyruvate  (cytosol)
   MetaNetX MNXR1161

2. Hydroxybenzoate octaprenyltransferase, EC 2.5.1.39
   4-hydroxybenzoate + all-trans-Octaprenyl diphosphate -> 3-Octaprenyl-4-hydroxybenzoate + Diphosphate  (cytosol)
   MetaNetX MNXR55621

3. Octaprenyl-hydroxybenzoate decarboxylase, EC 4.1.1.-
   3-Octaprenyl-4-hydroxybenzoate + proton -> 2-Octaprenylphenol + Carbon dioxide  (cytosol)
   MetaNetX MNXR3978

4. 2-Octaprenylphenol hydroxylase (anaerobic)
   2-Octaprenylphenol + 2 ATP + 3 Water + Nicotinamide adenine dinucleotide -> 2-Octaprenyl-6-hydroxyphenol + 2 ADP + 3 proton + Nicotinamide adenine dinucleotide - reduced + 2 hydrogenphosphate  (cytosol)
   MetaNetX MNXR3981

5. 2-octaprenyl-6-hydroxyphenol methylase, EC 2.1.1.222, 2.1.1.64
   2-Octaprenyl-6-hydroxyphenol + S-Adenosyl-L-methionine -> 2-Octaprenyl-6-methoxyphenol + S-Adenosyl-L-homocysteine + proton  (cytosol)
   MetaNetX MNXR3953

6. 2-octaprenyl-6-methoxyphenol hydroxylase (anaerobic), EC 1.14.13.-
   2-Octaprenyl-6-methoxyphenol + 2 ATP + 3 Water + Nicotinamide adenine dinucleotide -> 2-Octaprenyl-6-methoxy-1,4-benzoquinol + 2 ADP + 3 proton + Nicotinamide adenine dinucleotide - reduced + 2 hydrogenphosphate  (cytosol)

7. 2-Octaprenyl-6-methoxy-benzoquinol methylase, EC 2.1.1.201
   2-Octaprenyl-6-methoxy-1,4-benzoquinol + S-Adenosyl-L-methionine -> 2-Octaprenyl-3-methyl-6-methoxy- 1,4-benzoquinol + S-Adenosyl-L-homocysteine + proton  (cytosol)
   MetaNetX MNXR69584

8. 2-Octaprenyl-3-methyl-6-methoxy-1,4-benzoquinol hydroxylase (anaerobic), EC 1.14.13.-
   2-Octaprenyl-3-methyl-6-methoxy- 1,4-benzoquinol + 2 ATP + 3 Water + Nicotinamide adenine dinucleotide -> 2-Octaprenyl-3-methyl-5-hydroxy-6-methoxy-1,4-benzoquinol + 2 ADP + 3 proton + Nicotinamide adenine dinucleotide - reduced + 2 hydrogenphosphate  (cytosol)
   MetaNetX MNXR69587

9. 3-Dimethylubiquinonol 3-methyltransferase, EC 2.1.1.64
   2-Octaprenyl-3-methyl-5-hydroxy-6-methoxy-1,4-benzoquinol + S-Adenosyl-L-methionine -> S-Adenosyl-L-homocysteine + proton + Ubiquinol-8  (cytosol)
   MetaNetX MNXR1632

10. S-adenosylmethione:2-demthylmenaquinone methyltransferase (menaquinone 7), reversed, EC 2.1.1.163
   S-Adenosyl-L-homocysteine + proton + Menaquinone 7 -> 2-Demethylmenaquinone 7 + S-Adenosyl-L-methionine  (cytosol)
   MetaNetX MNXR81103

11. 1,4-dihydroxy-2-naphthoate polyprenyltransferase, EC 2.5.1.74
   2-Demethylmenaquinone 7 + Carbon dioxide + Nicotinamide adenine dinucleotide - reduced + Diphosphate -> 1,4-Dihydroxy-2-naphthoate + all-trans-Heptaprenyl diphosphate + Nicotinamide adenine dinucleotide  (cytosol)
   MetaNetX MNXR79883

12. 1,4-dihydroxy-2-naphthoate octaprenyltransferase, EC 2.5.1.74
   1,4-Dihydroxy-2-naphthoate + proton + all-trans-Octaprenyl diphosphate -> 2-Demethylmenaquinol 8 + Carbon dioxide + Diphosphate  (cytosol)
   MetaNetX MNXR55224

13. S-adenosylmethione:2-demthylmenaquinole methyltransferase (menaquinone 8), EC 2.1.1.163
   2-Demethylmenaquinol 8 + S-Adenosyl-L-methionine -> S-Adenosyl-L-homocysteine + proton + Menaquinol 8  (cytosol)
   MetaNetX MNXR710

14. 2 succinyl 6 hydroxy 2 4 cyclohexadiene 1 carboxylate synthase, EC 4.2.99.20, 2.2.1.9
   2-Oxoglutarate + proton + Isochorismate <-> 2-Succinyl-6-hydroxy-2,4-cyclohexadiene-1-carboxylate + Carbon dioxide + Pyruvate  (cytosol)
   MetaNetX MNXR27537

15. O-succinylbenzoate-CoA synthase, EC 4.2.1.-
   2-Succinyl-6-hydroxy-2,4-cyclohexadiene-1-carboxylate -> Water + o-Succinylbenzoate  (cytosol)
   MetaNetX MNXR4945

16. o-succinylbenzoate-CoA ligase, EC 6.2.1.26
   ATP + Coenzyme A + o-Succinylbenzoate -> AMP + Diphosphate + O-Succinylbenzoyl-CoA  (cytosol)
   MetaNetX MNXR4944

17. naphthoate synthase, EC 4.1.3.36
   O-Succinylbenzoyl-CoA -> Coenzyme A + 1,4-Dihydroxy-2-naphthoate  (cytosol)
   MetaNetX MNXR3857

18. isochorismate synthase, EC 5.4.99.6
   chorismate <-> Isochorismate  (cytosol)
   MetaNetX MNXR3070